A KEGG organism pathway
Organism: Caminicella sporogenes (Prokaryotes > Bacteria > Clostridia > Caminicella)
Genes are placed on KEGG's reference pathway by orthology. The organism may not use every step.

[Reaction sequence 1]
1) UDP-N-acetyl-alpha-D-glucosamine <=> UDP-N-acetyl-D-mannosamine (R00420, EC 5.1.3.14). Catalysed by UDP-N-acetylglucosamine 2-epimerase (non-hydrolysing): wecB (QNI18_05675).
2) UDP-N-acetyl-D-mannosamine => UDP-N-acetyl-D-mannosaminouronate. UDP-N-acetyl-D-mannosamine + 2 NAD+ + H2O <=> UDP-N-acetyl-D-mannosaminouronate + 2 NADH + 2 H+ (R03317, EC 1.1.1.336). Catalysed by UDP-N-acetyl-D-mannosaminuronic acid dehydrogenase: QNI18_05870.

[Further reactions]
UDP-N-acetyl-alpha-D-glucosamine => UDP-2-acetamido-2,6-dideoxy-beta-L-arabino-hexos-4-ulose. UDP-N-acetyl-alpha-D-glucosamine <=> UDP-2-acetamido-2,6-dideoxy-beta-L-arabino-hexos-4-ulose + H2O (R09697, EC 4.2.1.115). Catalysed by UDP-N-acetylglucosamine 4,6-dehydratase: pseB (QNI18_06115).
2,4-Bis(acetamido)-2,4,6-trideoxy-beta-L-altropyranose => Pseudaminic acid. 2,4-Bis(acetamido)-2,4,6-trideoxy-beta-L-altropyranose + Phosphoenolpyruvate + H2O <=> Pseudaminic acid + Orthophosphate (R09841, EC 2.5.1.97). Catalysed by pseudaminic acid synthase: pseI (QNI18_06135).
D-glycero-beta-D-manno-Heptose 1,7-bisphosphate => D-glycero-beta-D-manno-Heptose 1-phosphate. D-glycero-beta-D-manno-Heptose 1,7-bisphosphate + H2O <=> D-glycero-beta-D-manno-Heptose 1-phosphate + Orthophosphate (R05647, EC 3.1.3.82). Catalysed by D-glycero-D-manno-heptose 1,7-bisphosphate phosphatase: QNI18_11465.
D-glycero-alpha-D-manno-Heptose 1,7-bisphosphate => D-glycero-alpha-D-manno-Heptose 1-phosphate. D-glycero-alpha-D-manno-Heptose 1,7-bisphosphate + H2O <=> D-glycero-alpha-D-manno-Heptose 1-phosphate + Orthophosphate (R09771, EC 3.1.3.83). Catalysed by D-glycero-D-manno-heptose 1,7-bisphosphate phosphatase: QNI18_11465.
D-Glucose 1-phosphate <=> UDP-glucose. UTP + D-Glucose 1-phosphate <=> Diphosphate + UDP-glucose (R00289, EC 2.7.7.9). Catalysed by UTP--glucose-1-phosphate uridylyltransferase: galU (QNI18_05920).
N-Acetyl-alpha-D-glucosamine 1-phosphate => UDP-N-acetyl-alpha-D-glucosamine. UTP + N-Acetyl-alpha-D-glucosamine 1-phosphate <=> Diphosphate + UDP-N-acetyl-alpha-D-glucosamine (R00416, EC 2.7.7.23). Catalysed by bifunctional UDP-N-acetylglucosamine pyrophosphorylase / glucosamine-1-phosphate N-acetyltransferase: glmU (QNI18_03450).

Name of this pathway: O-Antigen nucleotide sugar biosynthesis - Caminicella sporogenes
KEGG pathway cspo00541
Class: Metabolism > Glycan biosynthesis and metabolism

[Modules complete in this genome]
UDP-ManNAcA biosynthesis, UDP-GlcNAc => UDP-ManNAcA (M01014)
